A KEGG organism pathway
Organism: Brucella inopinata (Prokaryotes > Bacteria > Alphaproteobacteria > Brucella)
Genes are placed on KEGG's reference pathway by orthology. The organism may not use every step.

Reaction sequence 1 (genes listed for only part of it):
1. GTP => Formamidopyrimidine nucleoside triphosphate. GTP + H2O <=> Formamidopyrimidine nucleoside triphosphate (R00428, EC 3.5.4.16). Catalysed by GTP cyclohydrolase IA: folE (BR141012304_11679).
2. Formamidopyrimidine nucleoside triphosphate => 2,5-Diaminopyrimidine nucleoside triphosphate. Formamidopyrimidine nucleoside triphosphate + H2O <=> 2,5-Diaminopyrimidine nucleoside triphosphate + Formate (R05046, EC 3.5.4.16). Catalysed by GTP cyclohydrolase IA: folE.
3. 2,5-Diaminopyrimidine nucleoside triphosphate <=> 2,5-Diamino-6-(5'-triphosphoryl-3',4'-trihydroxy-2'-oxopentyl)-amino-4-oxopyrimidine (R05048, EC 3.5.4.16). Catalysed by GTP cyclohydrolase IA: folE.
4. 2,5-Diamino-6-(5'-triphosphoryl-3',4'-trihydroxy-2'-oxopentyl)-amino-4-oxopyrimidine => 7,8-Dihydroneopterin 3'-triphosphate. 7,8-Dihydroneopterin 3'-triphosphate + H2O <=> 2,5-Diamino-6-(5'-triphosphoryl-3',4'-trihydroxy-2'-oxopentyl)-amino-4-oxopyrimidine (R04639, EC 3.5.4.16). Catalysed by GTP cyclohydrolase IA: folE.
5. 7,8-Dihydroneopterin 3'-triphosphate => Dihydroneopterin phosphate. Reaction R04638. No gene is listed for this step.
6. Dihydroneopterin phosphate => 7,8-Dihydroneopterin. Reaction R04621. No gene is listed for this step.
  Alternative to steps 5-6: 7,8-Dihydroneopterin 3'-triphosphate => 7,8-Dihydroneopterin. 7,8-Dihydroneopterin 3'-triphosphate + 3 H2O <=> 7,8-Dihydroneopterin + 3 Orthophosphate (R04620, EC 3.1.3.1). Catalysed by alkaline phosphatase: phoA (BR141012304_11492).
7. 7,8-Dihydroneopterin => 6-(Hydroxymethyl)-7,8-dihydropterin. 7,8-Dihydroneopterin <=> Glycolaldehyde + 6-(Hydroxymethyl)-7,8-dihydropterin (R03504, EC 4.1.2.25). Catalysed by 7,8-dihydroneopterin aldolase/epimerase/oxygenase: folB (BR141012304_11634).
8. 6-(Hydroxymethyl)-7,8-dihydropterin => 6-Hydroxymethyl-7,8-dihydropterin diphosphate. ATP + 6-(Hydroxymethyl)-7,8-dihydropterin <=> AMP + 6-Hydroxymethyl-7,8-dihydropterin diphosphate (R03503, EC 2.7.6.3). Catalysed by 2-amino-4-hydroxy-6-hydroxymethyldihydropteridine diphosphokinase: folK (BR141012304_11635).
9. From the product of step 7: 6-(Hydroxymethyl)-7,8-dihydropterin => Dihydropteroate. 6-(Hydroxymethyl)-7,8-dihydropterin + 4-Aminobenzoate <=> Dihydropteroate + H2O (R03066, EC 2.5.1.15). Catalysed by dihydropteroate synthase: folP (BR141012304_11633).
10. From the product of step 8: 6-Hydroxymethyl-7,8-dihydropterin diphosphate => Dihydropteroate. 6-Hydroxymethyl-7,8-dihydropterin diphosphate + 4-Aminobenzoate <=> Diphosphate + Dihydropteroate (R03067, EC 2.5.1.15). Catalysed by dihydropteroate synthase: folP.
11. Dihydropteroate => Dihydrofolate. ATP + Dihydropteroate + L-Glutamate <=> ADP + Orthophosphate + Dihydrofolate (R02237, EC 6.3.2.12, 6.3.2.17). Catalysed by dihydrofolate synthase / folylpolyglutamate synthase: folC (BR141012304_10635).
12. Dihydrofolate <=> Tetrahydrofolate. Tetrahydrofolate + NAD+ <=> Dihydrofolate + NADH + H+ (R00936, EC 1.5.1.3). Catalysed by dihydrofolate reductase: folA (BR141012304_11313). Alternatively: Tetrahydrofolate + NADP+ <=> Dihydrofolate + NADPH + H+ (R00939, EC 1.5.1.3). Catalysed by dihydrofolate reductase: folA.

Reaction sequence 2:
1. GTP => Formamidopyrimidine nucleoside triphosphate. Reaction R00428 (folE), as in step 1 of reaction sequence 1.
2. Formamidopyrimidine nucleoside triphosphate => 2,5-Diaminopyrimidine nucleoside triphosphate. Reaction R05046 (folE), as in step 2 of reaction sequence 1.
3. 2,5-Diaminopyrimidine nucleoside triphosphate => 2,5-Diamino-6-(5'-triphosphoryl-3',4'-trihydroxy-2'-oxopentyl)-amino-4-oxopyrimidine. Reaction R05048 (folE), as in step 3 of reaction sequence 1.
4. 2,5-Diamino-6-(5'-triphosphoryl-3',4'-trihydroxy-2'-oxopentyl)-amino-4-oxopyrimidine => 7,8-Dihydroneopterin 3'-triphosphate. Reaction R04639 (folE), as in step 4 of reaction sequence 1.
5. 7,8-Dihydroneopterin 3'-triphosphate => 6-Carboxy-5,6,7,8-tetrahydropterin. 7,8-Dihydroneopterin 3'-triphosphate + H2O <=> 6-Carboxy-5,6,7,8-tetrahydropterin + Acetaldehyde + Triphosphate (R09959, EC 4.1.2.50). Catalysed by 6-pyruvoyltetrahydropterin/6-carboxytetrahydropterin synthase: queD (BR141012304_10744).
6. 6-Carboxy-5,6,7,8-tetrahydropterin => 7-Carboxy-7-carbaguanine. 6-Carboxy-5,6,7,8-tetrahydropterin <=> 7-Carboxy-7-carbaguanine + Ammonia (R10002, EC 4.3.99.3). Catalysed by 7-carboxy-7-deazaguanine synthase: queE (BR141012304_10743).
7. 7-Carboxy-7-carbaguanine => 7-Cyano-7-carbaguanine. 2 ATP + Ammonia + 7-Carboxy-7-carbaguanine <=> 2 AMP + 2 Diphosphate + 7-Cyano-7-carbaguanine (R09978, EC 6.3.4.20). Catalysed by 7-cyano-7-deazaguanine synthase: queC (BR141012304_10745).
8. 7-Cyano-7-carbaguanine => 7-Aminomethyl-7-carbaguanine. 7-Aminomethyl-7-carbaguanine + 2 NADP+ <=> 7-Cyano-7-carbaguanine + 2 NADPH + 2 H+ (R07605, EC 1.7.1.13). Catalysed by 7-cyano-7-deazaguanine reductase: queF (BR141012304_11507).

Reaction sequence 3:
1. GTP => (8S)-3',8-Cyclo-7,8-dihydroguanosine 5'-triphosphate. GTP + S-Adenosyl-L-methionine + Reduced acceptor <=> (8S)-3',8-Cyclo-7,8-dihydroguanosine 5'-triphosphate + 5'-Deoxyadenosine + L-Methionine + Acceptor (R09394, EC 4.1.99.22). Catalysed by GTP 3',8-cyclase: moaA (BR141012304_11574).
2. (8S)-3',8-Cyclo-7,8-dihydroguanosine 5'-triphosphate => Precursor Z. (8S)-3',8-Cyclo-7,8-dihydroguanosine 5'-triphosphate + H2O <=> Precursor Z + Diphosphate (R11372, EC 4.6.1.17). Catalysed by cyclic pyranopterin monophosphate synthase: moaC (BR141012304_11544).
3. Precursor Z => Molybdopterin. Precursor Z + 2 Thiocarboxy-[sulfur-carrier protein] <=> Molybdopterin + 2 Sulfur-carrier protein (R09395, EC 2.8.1.12). Catalysed by molybdopterin synthase catalytic subunit: moaE (BR141012304_11951).
4. Molybdopterin => Adenylated molybdopterin. ATP + Molybdopterin <=> Diphosphate + Adenylated molybdopterin (R09726, EC 2.7.7.75). Catalysed by molybdopterin adenylyltransferase: mogA (BR141012304_20518).
5. Adenylated molybdopterin => Molybdoenzyme molybdenum cofactor. Adenylated molybdopterin + Molybdate <=> Molybdoenzyme molybdenum cofactor + AMP + H2O (R09735, EC 2.10.1.1). Catalysed by molybdopterin molybdotransferase: moeA (BR141012304_11543).

Further reactions:
  GTP => 2,5-Diamino-6-(5-phospho-D-ribosylamino)pyrimidin-4(3H)-one. GTP + 4 H2O <=> Formate + 2,5-Diamino-6-(5-phospho-D-ribosylamino)pyrimidin-4(3H)-one + 2 Orthophosphate (R00425, EC 3.5.4.25). Catalysed by 3,4-dihydroxy 2-butanone 4-phosphate synthase / GTP cyclohydrolase II: ribAB (BR141012304_10132).
  7,8-Dihydroneopterin 3'-triphosphate => 6-Pyruvoyltetrahydropterin. 7,8-Dihydroneopterin 3'-triphosphate <=> 6-Pyruvoyltetrahydropterin + Triphosphate (R04286, EC 4.2.3.12). Catalysed by 6-pyruvoyltetrahydropterin/6-carboxytetrahydropterin synthase: queD.
  7,8-Dihydroneopterin => 7,8-Dihydroxanthopterin. 7,8-Dihydroneopterin + Oxygen <=> 7,8-Dihydroxanthopterin + Formate + Glycolaldehyde (R11037, EC 1.13.11.81). Catalysed by 7,8-dihydroneopterin aldolase/epimerase/oxygenase: folB.
  7,8-Dihydroneopterin <=> 7,8-Dihydromonapterin (R11073, EC 5.1.99.8). Catalysed by 7,8-dihydroneopterin aldolase/epimerase/oxygenase: folB.
  Dihydrofolate <=> Folate. Dihydrofolate + NAD+ <=> Folate + NADH + H+ (R02235, EC 1.5.1.3). Catalysed by dihydrofolate reductase: folA.
  Folate => Tetrahydrofolate. Tetrahydrofolate + 2 NAD+ <=> Folate + 2 NADH + 2 H+ (R00937, EC 1.5.1.3). Catalysed by dihydrofolate reductase: folA.
  Tetrahydrofolate <=> THF-L-glutamate. ATP + Tetrahydrofolate + L-Glutamate <=> ADP + Orthophosphate + THF-L-glutamate (R00942, EC 6.3.2.17). Catalysed by dihydrofolate synthase / folylpolyglutamate synthase: folC.
  Folate => Tetrahydrofolate. Tetrahydrofolate + 2 NADP+ <=> Folate + 2 NADPH + 2 H+ (R00940, EC 1.5.1.3). Catalysed by dihydrofolate reductase: folA.
  Dihydrofolate <=> Folate. Dihydrofolate + NADP+ <=> Folate + NADPH + H+ (R02236, EC 1.5.1.3). Catalysed by dihydrofolate reductase: folA.
  7,8-Dihydrobiopterin => Tetrahydrobiopterin. Tetrahydrobiopterin + NADP+ <=> 7,8-Dihydrobiopterin + NADPH + H+ (R11765, EC 1.5.1.3). Catalysed by dihydrofolate reductase: folA.
  Molybdoenzyme molybdenum cofactor => Guanylyl molybdenum cofactor. Molybdoenzyme molybdenum cofactor + GTP <=> Guanylyl molybdenum cofactor + Diphosphate (R11581, EC 2.7.7.77). Catalysed by molybdenum cofactor guanylyltransferase: mobA (BR141012304_11573).
  Chorismate => 4-Amino-4-deoxychorismate. Chorismate + L-Glutamine <=> 4-Amino-4-deoxychorismate + L-Glutamate (R01716, EC 2.6.1.85). Catalysed by para-aminobenzoate synthetase component I: BR141012304_21121.
  4-Amino-4-deoxychorismate => 4-Aminobenzoate. 4-Amino-4-deoxychorismate <=> 4-Aminobenzoate + Pyruvate (R05553, EC 4.1.3.38). Catalysed by 4-amino-4-deoxychorismate lyase: BR141012304_21120.
  THF-polyglutamate <=> THF-polyglutamate. ATP + THF-polyglutamate(n) + L-Glutamate <=> ADP + Orthophosphate + THF-polyglutamate(n+1) (R04241, EC 6.3.2.17). Catalysed by dihydrofolate synthase / folylpolyglutamate synthase: folC.

The pathway described above: Folate biosynthesis - Brucella inopinata
KEGG pathway bio00790
Class: Metabolism > Metabolism of cofactors and vitamins

Modules complete in this genome:
  Tetrahydrofolate biosynthesis, GTP => THF (M00126)
  Molybdenum cofactor biosynthesis, GTP => molybdenum cofactor (M00880)
  PreQ1 biosynthesis, GTP => 7-Aminomethyl-7-deazaguanine (M00988)
